Tryptophan metabolism in Porphyromonas asaccharolytica PR426713P I
Subsystem of AGORA2 Porphyromonas asaccharolytica PR426713P I, a genome-scale metabolic model of Porphyromonas asaccharolytica PR426713P I, version 2.01. It holds 7 reactions and 5 genes.
Reactions are grouped by the subsystem they have in other AGORA2 strains.

- 2 Acetyl-CoA ⇌ Acetoacetyl-CoA + Coenzyme A in the cytoplasm. Acetyl Coenzyme A C-Acetyltransferase (EC 2.3.1.9), no gene assigned.
- chorismate + L-glutamine → anthranilate + L-glutamate + proton + Pyruvate in the cytoplasm. anthranilate synthase (EC 4.1.3.27), encoded by 910312.3.1064_2.peg.
- Water + L-tryptophan ⇌ Indole + Ammonium + Pyruvate in the cytoplasm. Tryptophanase (L-tryptophan) (EC 4.1.99.1), no gene assigned.
- chorismate + Ammonium → anthranilate + Water + proton + Pyruvate in the cytoplasm. anthranilate synthase 2 (EC 4.1.3.27), encoded by unknown gene and HMPREF9294_RS05595.
- 5-(beta-Formylethyl)-4,6-dihydroxypicolinate + Water + Nicotinamide adenine dinucleotide phosphate ⇌ 5-(beta-Carboxyethyl)-4,6-dihydroxypicolinate + 2 proton + Nicotinamide adenine dinucleotide phosphate - reduced in the cytoplasm. 5-(2-Formylethyl)-4,6-dihydroxypicolinate: NADP+ Oxidoreductase, encoded by HMPREF9294_RS06730 or WP_004331606.1.
- 5-(beta-Formylethyl)-4,6-dihydroxypicolinate + Water + Nicotinamide adenine dinucleotide ⇌ 5-(beta-Carboxyethyl)-4,6-dihydroxypicolinate + 2 proton + Nicotinamide adenine dinucleotide - reduced in the cytoplasm. 5-(2-Formylethyl)-4,6-dihydroxypicolinate: NAD+ Oxidoreductase, encoded by WP_004331606.1 or HMPREF9294_RS06730.
- cis,cis-2-amino-3-(3-oxoprop-1-enyl)but-2-enedioate + proton → 2-aminomuconate 6-semialdehyde(1-) + Carbon dioxide in the cytoplasm. Picolinic Acid Decarboxylase (EC 4.1.1.45), encoded by WP_004331033.1.